Citric Acid Cycle in Loktanella tamlensis DSM 26879
Subsystem of EMBL GEMs Loktanella tamlensis DSM 26879, a genome-scale metabolic model of Loktanella tamlensis DSM 26879. It holds 9 reactions and 9 genes.
The model file names no subsystems; reactions are grouped by the subsystem or pathway that their identifiers have in BiGG, VMH, KEGG or MetaCyc, so a group may be only a fragment of its pathway.

1. Oxoglutarate dehydrogenase (dihydrolipoamide S-succinyltransferase) (AKGDb), EC 2.3.1.61
   CoA + S Succinyldihydrolipoamide -> Succinyl-CoA + Dihydrolipoamide  (cytosol)
   Genes: WP_090200038.1

2. Succinyl-CoA synthetase (ADP-forming) (SUCOAS), EC 6.2.1.5
   ATP + CoA + Succinate <-> ADP + Phosphate + Succinyl-CoA  (cytosol)
   Genes: WP_090200028.1 and WP_090200032.1

3. Fumarase (FUM), EC 4.2.1.2
   Fumarate + H2O <-> L-Malate  (cytosol)
   Genes: WP_090197725.1

4. Malate dehydrogenase (MDH), EC 1.1.1.37
   L-Malate + NAD+ <-> H+ + NADH + Oxaloacetate  (cytosol)
   Genes: WP_090200613.1

5. Citrate synthase (CS), EC 2.3.3.3
   Acetyl-CoA + H2O + Oxaloacetate -> Citrate + CoA + H+  (cytosol)
   Genes: WP_090197463.1

6. Aconitase (ACONT), EC 4.2.1.3
   Citrate <-> Isocitrate  (cytosol)
   Genes: WP_090194964.1

7. Aconitase (half-reaction B, Isocitrate hydro-lyase) (ACONTb), EC 4.2.1.3
   Cis-Aconitate + H2O <-> Isocitrate  (cytosol)
   Genes: WP_090194964.1

8. Isocitrate dehydrogenase (NADP) (ICDHyr), EC 1.1.1.42
   Isocitrate + NADP+ <-> 2-Oxoglutarate + CO2 + NADPH  (cytosol)
   Genes: WP_090194931.1 or WP_090197644.1

9. Aconitase (half-reaction A, Citrate hydro-lyase) (ACONTa), EC 4.2.1.3
   Citrate <-> Cis-Aconitate + H2O  (cytosol)
   Genes: WP_090194964.1